Organism: Mus musculus (translated from human by orthology)
Evidence: text mining, prediction, high-throughput screens or automatic expansion of pathway diagrams; not curated as such by hand

Text-mined or predicted regulation:
Esr1 (Estrogen receptor) regulates transcription of [this gene product] [HTRIdb, PAZAR, DoRothEA confidence D; PMID 18414489]
Transcription factors without a cited paper, each regulates transcription of [this gene product]: Bcl11a, Bhlhe40, E2f6, Ebf1, Elf1, Etv4, Hnf4g, Maz, Mnt, Mxi1, Nr2f2, Nr2f6, Pax5, Rfx5, Sp1, Tcf12, Usf1, Usf2, Zbtb7a, Zeb1, Zfp217 [ReMap, DoRothEA confidence D]; Cebpa [ARACNe-GTEx, PAZAR, DoRothEA confidence D]; Ctcf [HOCOMOCO, JASPAR, PAZAR, DoRothEA confidence C]; E2f1, E2f4, Ets1, Fos, Foxa1, Hnf4a, Mitf, Prdm14, Sox2, Spi1, Stat1, Tal1, Tfap2c, Vdr [PAZAR, DoRothEA confidence D]; Egr1, Znf263 [PAZAR, ReMap, DoRothEA confidence B]

Target: Itpk1
Identifier: Q8BYN3
Protein name: Inositol-tetrakisphosphate 1-kinase